Chorismate biosynthesis in Corynebacterium qintianiae

Class: Metabolic intermediate biosynthesis. Proteins placed by automatic annotation (unreviewed entries).

Sub-pathway: chorismate from D-erythrose 4-phosphate and phosphoenolpyruvate
Step 1 of 7: 3-deoxy-7-phosphoheptulonate synthase (EC 2.5.1.54). Genes: G7Y29_07370 (A0A7T0PE05)
  D-erythrose 4-phosphate + phosphoenolpyruvate + H2O = 7-phospho-2-dehydro-3-deoxy-D-arabino-heptonate + phosphate [RHEA:14717]
Step 2 of 7: 3-dehydroquinate synthase (EC 4.2.3.4). Genes: aroB (G7Y29_05915, A0A7T0KKT3)
  7-phospho-2-dehydro-3-deoxy-D-arabino-heptonate = 3-dehydroquinate + phosphate [RHEA:21968]
Step 3 of 7: 3-dehydroquinate dehydratase (EC 4.2.1.10). Genes: aroQ (G7Y29_05910, A0A7T0KLW0)
  3-dehydroquinate = 3-dehydroshikimate + H2O [RHEA:21096]
Step 4 of 7: shikimate dehydrogenase (NADP(+)) (EC 1.1.1.25). Genes: G7Y29_05935 (A0A7T0KLD3)
  shikimate + NADP(+) = 3-dehydroshikimate + NADPH + H(+) [RHEA:17737]
Step 5 of 7: shikimate kinase (EC 2.7.1.71). Genes: aroK (G7Y29_05920, A0A7T0KKG1)
  shikimate + ATP = 3-phosphoshikimate + ADP + H(+) [RHEA:13121]
Step 6 of 7: 3-phosphoshikimate 1-carboxyvinyltransferase (EC 2.5.1.19). Genes: aroA (G7Y29_02575, A0A7T0KND4)
  3-phosphoshikimate + phosphoenolpyruvate = 5-O-(1-carboxyvinyl)-3-phosphoshikimate + phosphate [RHEA:21256]
Step 7 of 7: chorismate synthase (EC 4.2.3.5). Genes: aroC (G7Y29_05925, A0A7T0KKU5)
  5-O-(1-carboxyvinyl)-3-phosphoshikimate = chorismate + phosphate [RHEA:21020]
